Organism: Thermoanaerobacter uzonensis DSM 18761. Proteins placed by automatic annotation (unreviewed entries).

Member: pyridoxal 5'-phosphate synthase (glutamine hydrolyzing) (EC 4.3.3.6). Genes: pdxS (SAMN02745195_02304, A0A1M5AHM4)
  aldehydo-D-ribose 5-phosphate + D-glyceraldehyde 3-phosphate + L-glutamine = pyridoxal 5'-phosphate + L-glutamate + phosphate + 3 H2O + H(+) [RHEA:31507]
Member: pyridoxal 5'-phosphate synthase (glutamine hydrolyzing) (EC 4.3.3.6); glutaminase (EC 3.5.1.2). Genes: pdxT (SAMN02745195_02305, A0A1M5AHQ6)
  aldehydo-D-ribose 5-phosphate + D-glyceraldehyde 3-phosphate + L-glutamine = pyridoxal 5'-phosphate + L-glutamate + phosphate + 3 H2O + H(+) [RHEA:31507]
  L-glutamine + H2O = L-glutamate + NH4(+) [RHEA:15889]

Pathway: pyridoxal 5'-phosphate biosynthesis (cofactor biosynthesis) in Thermoanaerobacter uzonensis DSM 18761.
